(R)-pantothenate biosynthesis in Cronobacter sakazakii ATCC BAA-894

Class: Cofactor biosynthesis. Proteins placed by automatic annotation (unreviewed entries).

Sub-pathway: (R)-pantoate from 3-methyl-2-oxobutanoate
Step 2 of 2: 2-dehydropantoate 2-reductase (EC 1.1.1.169). Genes: ESA_02877 (A7MFH1)
  (R)-pantoate + NADP(+) = 2-dehydropantoate + NADPH + H(+) [RHEA:16233]
